Organism: Desulfosporosinus orientis DSM 765. Proteins placed by automatic annotation (unreviewed entries).

Sub-pathway: 1,4-dihydroxy-2-naphthoate from chorismate
Step 6 of 7: 1,4-dihydroxy-2-naphthoyl-CoA synthase (EC 4.1.3.36). Genes: menB (Desor_1211, G7WCX2)
  2-succinylbenzoyl-CoA + H(+) = 1,4-dihydroxy-2-naphthoyl-CoA + H2O [RHEA:26562]

Pathway: 1,4-dihydroxy-2-naphthoate biosynthesis (quinol/quinone metabolism) in Desulfosporosinus orientis DSM 765.
